Pathway: Dilated cardiomyopathy - Ochotona curzoniae (black-lipped pika)
KEGG pathway ocz05414
Organism: Ochotona curzoniae (black-lipped pika) (Eukaryotes > Animals > Mammals > Lagomorpha)
Projected from a reference pathway through KEGG orthologs, so not all of it need apply to this organism.
Class: Human Diseases > Cardiovascular disease

[Interactions and regulation (reference wiring, genes placed by orthology)]
- LAMA2/LAMA1 binds DAG1/121167796 [DAG1].
- DAG1/121167796 [DAG1] binds DAG1/121167796 [DAG1].
- DAG1/121167796 [DAG1] binds DMD and the complex of SGCD + SGCG/SGCZ + SGCB + SGCA/SGCE.
- DMD binds ACTG1/ACTB.
- The complex of ITGA1 group (ITGA1, ITGA2, ITGA2B, ITGA3, ITGA4, ITGA5, ITGA6, ITGA7, ITGA8, ITGA9, ITGA10, ITGA11, ITGAV) + ITGB1 group (ITGB1, ITGB3, ITGB4, ITGB5, ITGB6, ITGB7, ITGB8, 121167264 [ITGB5]) binds ACTG1/ACTB.
- SSPN binds the complex of SGCD + SGCG/SGCZ + SGCB + SGCA/SGCE.
- CAV3 binds NOS1.
- NOS1 binds the complex of SNTA1/SNTB1/SNTB2 + DTNA + DMD.
- ADRB1 activates GNAS/121161676 [GNAS].
- GNAS/121161676 [GNAS] activates ADCY1 group (ADCY1, ADCY2, ADCY3, ADCY4, ADCY5, ADCY6, ADCY7, ADCY8, ADCY9, 121167840 [ADCY9]).
- ADCY1 group activates 3',5'-Cyclic AMP.
- 3',5'-Cyclic AMP activates PRKACB/PRKACA/121169193 [PKA].
- PRKACB/PRKACA/121169193 [PKA] activates CACNA1C group (CACNA1C, CACNA1D, CACNA1F, CACNA1S, CACNA2D1, CACNA2D2, CACNA2D3, CACNA2D4, CACNG1, CACNG3, CACNG4, CACNG5, CACNG6, CACNG7, CACNG8, 121167446 [CACNA1C]) and RYR2 by phosphorylation.
- PRKACB/PRKACA/121169193 [PKA] inhibits PLN by phosphorylation.
- PLN inhibits ATP2A1/ATP2A2/ATP2A3.
- TNNT2 binds TNNI3 and TPM1 group (TPM1, TPM2, TPM3, TPM4).
- TNNI3 binds ACTC1.
- ACTC1 binds TPM1 group.

[Genes]
- TNF (121161949): tumor necrosis factor superfamily, member 2 [K03156]
- ADRB1 (121164134): adrenergic receptor beta-1 [K04141]
- PRKACB (121161067): (RefSeq) cAMP-dependent protein kinase catalytic subunit beta isoform X1 [K04345; EC 2.7.11.11]
- PRKACA (121163359): (RefSeq) cAMP-dependent protein kinase catalytic subunit alpha isoform X1 [K04345; EC 2.7.11.11]
- 121169193: cAMP-dependent protein kinase catalytic subunit alpha-like [K04345; EC 2.7.11.11]
- GNAS (121161675): (RefSeq) guanine nucleotide-binding protein G(s) subunit alpha isoforms XLas isoform X1 [K04632]
- 121161676: neuroendocrine secretory protein 55-like [K04632]
- CACNA1C (121151018): voltage-dependent calcium channel L type alpha-1C [K04850]
- 121167446: voltage-dependent calcium channel L type alpha-1C [K04850]
- CACNA1D (121165781): voltage-dependent calcium channel L type alpha-1D [K04851]
- CACNA1F (121170417): voltage-dependent calcium channel L type alpha-1F [K04853]
- CACNA1S (121159818): voltage-dependent calcium channel L type alpha-1S [K04857]
- CACNA2D1 (121150250): voltage-dependent calcium channel alpha-2/delta-1 [K04858]
- CACNA2D2 (121165729): voltage-dependent calcium channel alpha-2/delta-2 [K04859]
- CACNA2D3 (121165789): voltage-dependent calcium channel alpha-2/delta-3 [K04860]
- CACNA2D4 (121151046): voltage-dependent calcium channel alpha-2/delta-4 [K04861]
- CACNG1 (121162409): voltage-dependent calcium channel gamma-1 [K04866]
- CACNG3 (121152003): voltage-dependent calcium channel gamma-3 [K04868]
- CACNG4 (121162410): voltage-dependent calcium channel gamma-4 [K04869]
- CACNG5 (121162411): voltage-dependent calcium channel gamma-5 [K04870]
- CACNG6 (121155051): voltage-dependent calcium channel gamma-6 [K04871]
- CACNG7 (121154947): voltage-dependent calcium channel gamma-7 [K04872]
- CACNG8 (121154939): voltage-dependent calcium channel gamma-8 [K04873]
- RYR2 (121147922): ryanodine receptor 2 [K04962]
- IGF1 (121159418): insulin-like growth factor 1 [K05459]
- LAMA2 (121146254): laminin, alpha 1/2 [K05637]
- LAMA1 (121149919): laminin, alpha 1/2 [K05637]
- ACTG1 (121162629): (RefSeq) actin, cytoplasmic 2 [K05692]
- ACTB (121162794): (RefSeq) actin, cytoplasmic 1 isoform X1 [K05692]
- ITGB1 (121164458): (RefSeq) integrin beta-1 isoform X1 [K05719]
- SLC8A3 (121153143): solute carrier family 8 (sodium/calcium exchanger) [K05849]
- SLC8A2 (121155093): solute carrier family 8 (sodium/calcium exchanger) [K05849]
- SLC8A1 (121164836): solute carrier family 8 (sodium/calcium exchanger) [K05849]
- PLN (121146198): phospholamban [K05852]
- ATP2A1 (121151581): P-type Ca2+ transporter type 2A [K05853; EC 7.2.2.10]
- ATP2A2 (121160885): P-type Ca2+ transporter type 2A [K05853; EC 7.2.2.10]
- ATP2A3 (121170483): P-type Ca2+ transporter type 2A [K05853; EC 7.2.2.10]
- DAG1 (121165706): dystroglycan 1 [K06265]
- 121167796: dystroglycan 1 [K06265]
- ITGA2B (121162299): (RefSeq) integrin alpha-IIb [K06476]
- ITGA1 (121154520): (RefSeq) integrin alpha-1 [K06480]
- ITGA2 (121154523): (RefSeq) integrin alpha-2 [K06481]
- ITGA3 (121169842): (RefSeq) integrin alpha-3 isoform X1 [K06482]
- ITGA4 (121150702): (RefSeq) integrin alpha-4 isoform X1 [K06483]
- ITGA5 (121156392): (RefSeq) integrin alpha-5 isoform X1 [K06484]
- ITGA6 (121150665): (RefSeq) integrin alpha-6 isoform X1 [K06485]
- ITGAV (121150713): (RefSeq) integrin alpha-V isoform X1 [K06487]
- ITGB3 (121162353): (RefSeq) integrin beta-3 isoform X1 [K06493]
- ITGB4 (121162564): (RefSeq) integrin beta-4 isoform X1 [K06525]
- ITGA7 (121163174): (RefSeq) integrin alpha-7 isoform X1 [K06583]
- ITGA8 (121147944): integrin alpha 8 [K06584]
- ITGA9 (121145694): integrin alpha 9 [K06585]
- ITGA10 (121168408): integrin alpha 10 [K06586]
- ITGA11 (121148716): integrin alpha 11 [K06587]
- 121167264: integrin beta-5 [K06588]
- ITGB5 (121171300): (RefSeq) integrin beta-5 [K06588]
- ITGB6 (121150868): (RefSeq) integrin beta-6 isoform X1 [K06589]
- ITGB7 (121155952): (RefSeq) integrin beta-7 isoform X1 [K06590]
- ITGB8 (121145779): (RefSeq) integrin beta-8 [K06591]
- DES (121160544): desmin [K07610]
- ADCY1 (121145781): adenylate cyclase 1 [K08041; EC 4.6.1.1]
- ADCY2 (121154425): adenylate cyclase 2 [K08042; EC 4.6.1.1]
- ADCY3 (121164722): adenylate cyclase 3 [K08043; EC 4.6.1.1]
- ADCY4 (121148746): adenylate cyclase 4 [K08044; EC 4.6.1.1]
- ADCY5 (121171163): adenylate cyclase 5 [K08045; EC 4.6.1.1]
- ADCY6 (121155232): adenylate cyclase 6 [K08046; EC 4.6.1.1]
- ADCY7 (121158099): adenylate cyclase 7 [K08047; EC 4.6.1.1]
- ADCY8 (121155949): adenylate cyclase 8 [K08048; EC 4.6.1.1]
- ADCY9 (121151714): adenylate cyclase 9 [K08049; EC 4.6.1.1]
- 121167840: adenylate cyclase 9 [K08049; EC 4.6.1.1]
- TPM3 (121168790): tropomyosin 3 [K09290]
- AGT (121148034): angiotensinogen [K09821]
- MYL2 (121160815): myosin regulatory light chain 2 [K10351]
- DMD (121169421): dystrophin [K10366]
- TPM1 (121149458): (RefSeq) tropomyosin alpha-1 chain isoform X1 [K10373]
- TPM2 (121172440): tropomyosin 2 [K10374]
- TPM4 (121163373): tropomyosin 4 [K10375]
- TNNI3 (121155055): troponin I, cardiac muscle [K12044]
- TNNT2 (121159821): troponin T, cardiac muscle [K12045]
- ACTC1 (121149046): (RefSeq) actin, alpha cardiac muscle 1 isoform X1 [K12314]
- SGCD (121163601): delta-sarcoglycan [K12563]
- SGCG (121156294): gamma-sarcoglycan [K12564]
- SGCA (121170074): alpha-sarcoglycan [K12565]
- SGCB (121146680): beta-sarcoglycan [K12566]
- TTN (121150696): (RefSeq) titin isoform X1 [K12567; EC 2.7.11.1]
- 121168137: titin isoform X1 [K12567; EC 2.7.11.1]
- MYBPC3 (121156560): myosin-binding protein C, cardiac-type [K12568]
- EMD (121152511): emerin [K12569]
- LMNA (121168528): lamin A/C [K12641]
- MYL3 (121165961): myosin light chain 3 [K12749]
- CAV3 (121165880): (RefSeq) caveolin-3 [K12959]
- NOS1 (121160806): nitric-oxide synthase, brain [K13240; EC 1.14.13.39]
- TGFB1 (121153624): transforming growth factor beta-1 [K13375]
- 121153777: transforming growth factor beta-1 [K13375]
- TGFB2 (121159879): transforming growth factor beta-2 [K13376]
- TGFB3 (121153129): transforming growth factor beta-3 [K13377]
- SSPN (121161140): sarcospan [K22194]
- SNTA1 (121157111): alpha-syntrophin [K24063]
- SNTB1 (121155891): beta-syntrophin [K24064]
- SNTB2 (121157964): beta-syntrophin [K24064]
- DTNA (121159636): dystrobrevin alpha [K26998]
- SGCE (121145626): epsilon-sarcoglycan [K27061]
- SGCZ (121146543): zeta-sarcoglycan [K27062]
